Organism: Thiocapsa bogorovii BBS, genome GCF_021228795.1 (Gammaproteobacteria); 2 of 3 orthologous groups of one pathway present.

- LipA, Lipoate synthase (COG0320; EC 2.8.1.8): LT988_RS08830 (WP_232409800.1, 331 aa)
  [[Fe-S] cluster scaffold protein carrying a second [4Fe-4S](2+) cluster] + N(6)-octanoyl-L-lysyl-[protein] + 2 oxidized [2Fe-2S]-[ferredoxin] + 2 S-adenosyl-L-methionine + 4 H(+) = [[Fe-S] cluster scaffold protein] + N(6)-[(R)-dihydrolipoyl]-L-lysyl-[protein] + 4 Fe(3+) + 2 hydrogen sulfide + 2 5'-deoxyadenosine + 2 L-methionine + 2 reduced [2Fe-2S]-[ferredoxin]
- LipB, Lipoate-protein ligase B (COG0321; EC 2.3.1.181): LT988_RS10605 (WP_232410565.1, 215 aa)
  octanoyl-[ACP] + L-lysyl-[protein] = N(6)-octanoyl-L-lysyl-[protein] + holo-[ACP] + H(+)
Not found in this genome: LplA (COG0095)

Pathway or system: Lipoate biosynthesis.
